Organism: Quercus lobata
Source: MapMan bin assignment (PLAZA 5.0)

Genes assigned to this bin (1):
- LIG1 (DNA ligase 1)

MapMan bin: Cell cycle organisation > DNA replication > maturation > DNA ligase (LIG1)
Identifier: 13.2.4.3
Parent bin: Cell cycle organisation > DNA replication > maturation
